One subsystem of EMBL GEMs Thermotoga maritima MSB8, a genome-scale metabolic model of Thermotoga maritima MSB8: 4 reactions and 10 genes.
The model file names no subsystems; reactions are grouped by the subsystem or pathway that their identifiers have in BiGG, VMH, KEGG or MetaCyc, so a group may be only a fragment of its pathway.

1. Glutamine synthetase, EC 6.3.1.2
   ATP + L-Glutamate + Ammonium -> ADP + L-Glutamine + H+ + Phosphate  (cytosol)
   Genes: NP_228751.1

2. Glutamate synthase  NADH2, EC 1.4.1.14
   2-Oxoglutarate + L-Glutamine + H+ + NADH -> 2 L-Glutamate + NAD+  (cytosol)
   Genes: NP_228204.1 and NP_228205.1 and NP_228206.1 and NP_228208.1 and NP_228864.1

3. Glutamate dehydrogenase  NAD, EC 1.4.1.4
   L-Glutamate + H2O + NAD+ -> 2-Oxoglutarate + H+ + NADH + Ammonium  (cytosol)
   Genes: NP_228821.1

4. Glutamate synthase (NADPH), EC 1.4.1.13
   2-Oxoglutarate + L-Glutamine + H+ + NADPH -> 2 L-Glutamate + NADP+  (cytosol)
   Genes: (NP_228207.1 and NP_229022.1) or (NP_228207.1 and NP_229440.1)

Subsystem: Glutamate metabolism